One subsystem of AGORA2 Lachnospira pectinoschiza ERR1022401, a genome-scale metabolic model of Lachnospira pectinoschiza ERR1022401, version 2.01: 3 reactions and 4 genes.
Reactions are grouped by the subsystem they have in other AGORA2 strains.

- L-cysteinylglycine + H2O -> L-cysteine + Glycine in the cytoplasm. Alanyl Aminopeptidase (Cys-Gly) (EC 3.4.11.1, 3.4.11.2, 3.4.11.23, 3.4.13.-, 3.4.13.18), encoded by ERR1022401.contigs.RAST.CDS.2184 or ERR1022401.contigs.RAST.CDS.1910 or ERR1022401.contigs.RAST.CDS.291.
- ATP + gamma-L-Glutamyl-L-cysteine + Glycine -> ADP + Reduced glutathione + H+ + phosphate in the cytoplasm. Glutathione Synthetase (EC 6.3.2.3), encoded by ERR1022401.contigs.RAST.CDS.182.
- L-cysteinylglycine + L-glutamate -> Reduced glutathione + H2O in the cytoplasm. Gamma-glutamyltransferase (EC 2.3.2.2), no gene assigned.

Subsystem: Glutathione metabolism